Transport in Clostridia bacterium UC5.1-1D10 / [Clostridium] sp. CAG:505 / Firmicutes bacterium CAG:466 (metagenomic species pangenome msp_0204)
Subsystem of Gut microbiome atlas model msp_0204, a genome-scale metabolic model of Clostridia bacterium UC5.1-1D10 / [Clostridium] sp. CAG:505 / Firmicutes bacterium CAG:466 (metagenomic species pangenome msp_0204). It holds 162 reactions.
The model file names no subsystems; reactions are grouped by the subsystem or pathway that their identifiers have in BiGG, VMH, KEGG or MetaCyc, so a group may be only a fragment of its pathway.

1. t_Cl
   Cl- [boundary] <=> Cl- [cytosol]

2. t_Sulfate
   Sulfate [boundary] <=> Sulfate [cytosol]

3. t_Cu2+
   Cu2+ [boundary] <=> Cu2+ [cytosol]

4. t_Mg
   Mg [boundary] <=> Mg [cytosol]

5. t_Ca2+
   Ca2+ [boundary] <=> Ca2+ [cytosol]

6. t_NH3
   NH3 [boundary] <=> NH3 [cytosol]

7. t_H2O
   H2O [boundary] <=> H2O [cytosol]

8. t_Biomass
   Biomass [boundary] <=> Biomass [cytosol]

9. t_Butyrate
   Butyrate [boundary] <=> Butyrate [cytosol]

10. t_D-Lactate
   D-Lactate [boundary] <=> D-Lactate [cytosol]

11. t_Ethanol
   Ethanol [boundary] <=> Ethanol [cytosol]

12. t_Formate
   Formate [boundary] <=> Formate [cytosol]

13. t_H2
   H2 [boundary] <=> H2 [cytosol]

14. t_L-Lactate
   L-Lactate [boundary] <=> L-Lactate [cytosol]

15. t_Nitrite
   Nitrite [boundary] <=> Nitrite [cytosol]

16. t_Phosphate
   Phosphate [boundary] <=> Phosphate [cytosol]

17. t_Propionate
   Propionate [boundary] <=> Propionate [cytosol]

18. t_O2
   O2 [boundary] <=> O2 [cytosol]

19. t_D-Glucose
   D-Glucose [boundary] <=> D-Glucose [cytosol]

20. t_CO2
   CO2 [boundary] <=> CO2 [cytosol]

21. t_Acetate
   Acetate [boundary] <=> Acetate [cytosol]

22. t_Succinate
   Succinate [boundary] <=> Succinate [cytosol]

23. t_H2S
   H2S [boundary] <=> H2S [cytosol]

24. t_Fe2
   Fe2+ [boundary] <=> Fe2+ [cytosol]

25. t_fe3
   fe3 [boundary] <=> fe3 [cytosol]

26. t_Acetaldehyde
   Acetaldehyde [boundary] <=> Acetaldehyde [cytosol]

27. t_Adenosine
   Adenosine [boundary] <=> Adenosine [cytosol]

28. t_AMP
   AMP [boundary] <=> AMP [cytosol]

29. t_Amylotriose
   Amylotriose [boundary] <=> Amylotriose [cytosol]

30. t_BIOT
   BIOT [boundary] <=> BIOT [cytosol]

31. t_Choline
   Choline [boundary] <=> Choline [cytosol]

32. t_Cytidine
   Cytidine [boundary] <=> Cytidine [cytosol]

33. t_Cytosine
   Cytosine [boundary] <=> Cytosine [cytosol]

34. t_DAlanine
   D-Alanine [boundary] <=> D-Alanine [cytosol]

35. t_Deoxyadenosine
   Deoxyadenosine [boundary] <=> Deoxyadenosine [cytosol]

36. t_Deoxycytidine
   Deoxycytidine [boundary] <=> Deoxycytidine [cytosol]

37. t_Deoxyguanosine
   Deoxyguanosine [boundary] <=> Deoxyguanosine [cytosol]

38. t_Deoxyinosine
   Deoxyinosine [boundary] <=> Deoxyinosine [cytosol]

39. t_Deoxyuridine
   Deoxyuridine [boundary] <=> Deoxyuridine [cytosol]

40. t_DRibose
   D-Ribose [boundary] <=> D-Ribose [cytosol]

41. t_DSerine
   D-Serine [boundary] <=> D-Serine [cytosol]

42. t_Glycerol
   Glycerol [boundary] <=> Glycerol [cytosol]

43. t_GSH
   GSH [boundary] <=> GSH [cytosol]

44. t_Guanine
   Guanine [boundary] <=> Guanine [cytosol]

45. t_H2S2O3
   H2S2O3 [boundary] <=> H2S2O3 [cytosol]

46. t_Heme
   Heme [boundary] <=> Heme [cytosol]

47. t_Homocysteine
   Homocysteine [boundary] <=> Homocysteine [cytosol]

48. t_HYXN
   HYXN [boundary] <=> HYXN [cytosol]

49. t_Inosine
   Inosine [boundary] <=> Inosine [cytosol]

50. t_LACT
   LACT [boundary] <=> LACT [cytosol]

51. t_LAlanine
   L-Alanine [boundary] <=> L-Alanine [cytosol]

52. t_LArabinose
   L-Arabinose [boundary] <=> L-Arabinose [cytosol]

53. t_LArginine
   L-Arginine [boundary] <=> L-Arginine [cytosol]

54. t_LAsparagine
   L-Asparagine [boundary] <=> L-Asparagine [cytosol]

55. t_LAspartate
   L-Aspartate [boundary] <=> L-Aspartate [cytosol]

56. t_LCysteine
   L-Cysteine [boundary] <=> L-Cysteine [cytosol]

57. t_LGlutamate
   L-Glutamate [boundary] <=> L-Glutamate [cytosol]

58. t_LGlutamine
   L-Glutamine [boundary] <=> L-Glutamine [cytosol]

59. t_LHistidine
   L-Histidine [boundary] <=> L-Histidine [cytosol]

60. t_LInositol
   L-Inositol [boundary] <=> L-Inositol [cytosol]

61. t_LIsoleucine
   L-Isoleucine [boundary] <=> L-Isoleucine [cytosol]

62. t_LLeucine
   L-Leucine [boundary] <=> L-Leucine [cytosol]

63. t_LLysine
   L-Lysine [boundary] <=> L-Lysine [cytosol]

64. t_LMethionine
   L-Methionine [boundary] <=> L-Methionine [cytosol]

65. t_LPhenylalanine
   L-Phenylalanine [boundary] <=> L-Phenylalanine [cytosol]

66. t_LThreonine
   L-Threonine [boundary] <=> L-Threonine [cytosol]

67. t_LTryptophan
   L-Tryptophan [boundary] <=> L-Tryptophan [cytosol]

68. t_LTyrosine
   L-Tyrosine [boundary] <=> L-Tyrosine [cytosol]

69. t_LValine
   L-Valine [boundary] <=> L-Valine [cytosol]

70. t_Maltose
   Maltose [boundary] <=> Maltose [cytosol]

71. t_Niacin
   Niacin [boundary] <=> Niacin [cytosol]

72. t_Ornithine
   Ornithine [boundary] <=> Ornithine [cytosol]

73. t_PPi
   PPi [boundary] <=> PPi [cytosol]

74. t_Pyridoxol
   Pyridoxol [boundary] <=> Pyridoxol [cytosol]

75. t_XAN
   XAN [boundary] <=> XAN [cytosol]

76. t_1,3Propanediol
   1,3-Propanediol [boundary] <=> 1,3-Propanediol [cytosol]

77. t_5Deoxyadenosine
   5'-Deoxyadenosine [boundary] <=> 5'-Deoxyadenosine [cytosol]

78. t_Acetoacetate
   Acetoacetate [boundary] <=> Acetoacetate [cytosol]

79. t_BET
   BET [boundary] <=> BET [cytosol]

80. t_Calomide
   Calomide [boundary] <=> Calomide [cytosol]

81. t_Cbl
   Cbl [boundary] <=> Cbl [cytosol]

82. t_Citrate
   Citrate [boundary] <=> Citrate [cytosol]

83. t_CysGly
   Cys-Gly [boundary] <=> Cys-Gly [cytosol]

84. t_Dulcose
   Dulcose [boundary] <=> Dulcose [cytosol]

85. t_Glycine
   Glycine [boundary] <=> Glycine [cytosol]

86. t_Glycolaldehyde
   Glycolaldehyde [boundary] <=> Glycolaldehyde [cytosol]

87. t_LProline
   L-Proline [boundary] <=> L-Proline [cytosol]

88. t_Maltohexaose
   Maltohexaose [boundary] <=> Maltohexaose [cytosol]

89. t_Methanol
   Methanol [boundary] <=> Methanol [cytosol]

90. t_NAcetylDglucosamine
   N-Acetyl-D-glucosamine [boundary] <=> N-Acetyl-D-glucosamine [cytosol]

91. t_Putrescine
   Putrescine [boundary] <=> Putrescine [cytosol]

92. t_Pyridoxal
   Pyridoxal [boundary] <=> Pyridoxal [cytosol]

93. t_Riboflavin
   Riboflavin [boundary] <=> Riboflavin [cytosol]

94. t_Sorbitol
   Sorbitol [boundary] <=> Sorbitol [cytosol]

95. t_Spermidine
   Spermidine [boundary] <=> Spermidine [cytosol]

96. t_Sucrose
   Sucrose [boundary] <=> Sucrose [cytosol]

97. t_Taurine
   Taurine [boundary] <=> Taurine [cytosol]

98. t_Thiamin
   Thiamin [boundary] <=> Thiamin [cytosol]

99. t_Thymidine
   Thymidine [boundary] <=> Thymidine [cytosol]

100. t_Thyminose
   Thyminose [boundary] <=> Thyminose [cytosol]

101. t_TRHL
   TRHL [boundary] <=> TRHL [cytosol]

102. t_Uracil
   Uracil [boundary] <=> Uracil [cytosol]

103. t_Uridine
   Uridine [boundary] <=> Uridine [cytosol]

104. t_Mn2+
   Mn2+ [boundary] <=> Mn2+ [cytosol]

105. t_Formaldehyde
   Formaldehyde [boundary] <=> Formaldehyde [cytosol]

106. t_Fumarate
   Fumarate [boundary] <=> Fumarate [cytosol]

107. t_Oxidized glutathione
   Oxidized glutathione [boundary] <=> Oxidized glutathione [cytosol]

108. t_Adenine
   Adenine [boundary] <=> Adenine [cytosol]

109. t_Nicotinamide
   Nicotinamide [boundary] <=> Nicotinamide [cytosol]

110. t_4-Hydroxybenzoate
   4-Hydroxybenzoate [boundary] <=> 4-Hydroxybenzoate [cytosol]

111. t_Co2+
   Co2+ [boundary] <=> Co2+ [cytosol]

112. t_D-Glutamate
   D-Glutamate [boundary] <=> D-Glutamate [cytosol]

113. t_Nitrate
   Nitrate [boundary] <=> Nitrate [cytosol]

114. t_Chorismate
   Chorismate [boundary] <=> Chorismate [cytosol]

115. t_Folate
   Folate [boundary] <=> Folate [cytosol]

116. t_N-Acetyl-D-mannosamine
   N-Acetyl-D-mannosamine [boundary] <=> N-Acetyl-D-mannosamine [cytosol]

117. t_Siroheme
   Siroheme [boundary] <=> Siroheme [cytosol]

118. t_Menaquinone 7
   Menaquinone 7 [boundary] <=> Menaquinone 7 [cytosol]

119. NADH dehydrogenase (menaquinone-7 & 4 protons), EC 1.6.5.3
   NADH [cytosol] + 5 H+ [cytosol] + Menaquinone 7 [cytosol] => NAD [cytosol] + mql7 [cytosol] + 4 H+ [extracellularC]

120. NADH dehydrogenase (Menaquinone 7 & 2 protons)
   NADH [cytosol] + 3 H+ [cytosol] + Menaquinone 7 [cytosol] => NAD [cytosol] + mql7 [cytosol] + 2 H+ [extracellularC]

121. t_2-Demethylmenaquinone 8
   2-Demethylmenaquinone 8 [boundary] <=> 2-Demethylmenaquinone 8 [cytosol]

122. NADH dehydrogenase (demethylmenaquinone-8 & 3 protons) (periplasm), EC 1.6.5.3
   NADH [cytosol] + 2-Demethylmenaquinone 8 [cytosol] + H+ [extracellularC] => NAD [cytosol] + 2-Demethylmenaquinol 8 [cytosol]

123. NADH dehydrogenase (demethylmenaquinone-8 & 2.8 protons), EC 1.6.5.3
   NADH [cytosol] + 3.8 H+ [cytosol] + 2-Demethylmenaquinone 8 [cytosol] => NAD [cytosol] + 2-Demethylmenaquinol 8 [cytosol] + 2.8 H+ [extracellularC]

124. t_Menaquinone 8
   Menaquinone 8 [boundary] <=> Menaquinone 8 [cytosol]

125. NADH dehydrogenase (menaquinone-8 & 3 protons) (periplasm), EC 1.6.5.3
   NADH [cytosol] + 4 H+ [cytosol] + Menaquinone 8 [cytosol] => NAD [cytosol] + Menaquinol 8 [cytosol] + 3 H+ [extracellularC]

126. NADH dehydrogenase (menaquinone-8 & 2 protons), EC 1.6.5.3
   NADH [cytosol] + 3 H+ [cytosol] + Menaquinone 8 [cytosol] => NAD [cytosol] + Menaquinol 8 [cytosol] + 2 H+ [extracellularC]

127. t_Ubiquinone-8
   Ubiquinone-8 [boundary] <=> Ubiquinone-8 [cytosol]

128. t_2-Oxobutyrate
   2-Oxobutyrate [boundary] <=> 2-Oxobutyrate [cytosol]

129. t_3MOP
   3MOP [boundary] <=> 3MOP [cytosol]

130. t_ABEE
   ABEE [boundary] <=> ABEE [cytosol]

131. t_Neu5Ac
   Neu5Ac [boundary] <=> Neu5Ac [cytosol]

132. t_Glycerol-3-phosphate
   Glycerol-3-phosphate [boundary] <=> Glycerol-3-phosphate [cytosol]

133. t_H+
   H+ [boundary] <=> H+ [cytosol]

134. t_indol
   indol [boundary] <=> indol [cytosol]

135. t_Nicotinamide ribonucleotide
   Nicotinamide ribonucleotide [boundary] <=> Nicotinamide ribonucleotide [cytosol]

136. t_PAN
   PAN [boundary] <=> PAN [cytosol]

137. t_Pyridoxal phosphate
   Pyridoxal phosphate [boundary] <=> Pyridoxal phosphate [cytosol]

138. t_Zn2+
   Zn2+ [boundary] <=> Zn2+ [cytosol]

139. t_1,2-Diacyl-sn-glycerol dioctadecanoyl
   1,2-Diacyl-sn-glycerol dioctadecanoyl [boundary] <=> 1,2-Diacyl-sn-glycerol dioctadecanoyl [cytosol]

140. t_meso-2,6-Diaminopimelate
   meso-2,6-Diaminopimelate [boundary] <=> meso-2,6-Diaminopimelate [cytosol]

141. t_L-Serine
   L-Serine [boundary] <=> L-Serine [cytosol]

142. t_D-Fructose
   D-Fructose [boundary] <=> D-Fructose [cytosol]

143. t_D-Mannose
   D-Mannose [boundary] <=> D-Mannose [cytosol]

144. t_Oxalate
   Oxalate [boundary] <=> Oxalate [cytosol]

145. t_D-Mannitol
   D-Mannitol [boundary] <=> D-Mannitol [cytosol]

146. t_L-Rhamnose
   L-Rhamnose [boundary] <=> L-Rhamnose [cytosol]

147. t_beta D-Galactose
   beta D-Galactose [boundary] <=> beta D-Galactose [cytosol]

148. t_L-Fucose
   L-Fucose [boundary] <=> L-Fucose [cytosol]

149. t_Starch
   Starch [boundary] <=> Starch [cytosol]

150. t_octanoate
   octanoate [boundary] <=> octanoate [cytosol]

151. t_Melibiose
   Melibiose [boundary] <=> Melibiose [cytosol]

152. t_Amylose
   Amylose [boundary] <=> Amylose [cytosol]

153. t_Raffinose_Melitose
   Melitose [boundary] <=> Melitose [cytosol]

154. t_Isovaleric_acid
   Isovaleric acid [boundary] <=> Isovaleric acid [cytosol]

155. t_H2O2
   H2O2 [boundary] <=> H2O2 [cytosol]

156. t_Nitric_oxide
   NO [boundary] <=> NO [cytosol]

157. NADH dehydrogenase (ubiquinone-8 & 3 protons) (periplasm), EC 1.6.5.3
   NADH [cytosol] + 4 H+ [cytosol] + Ubiquinone-8 [cytosol] => NAD [cytosol] + Ubiquinol-8 [cytosol] + 3 H+ [extracellularC]

158. NADH:ubiquinone oxidoreductase, EC 1.6.5.3, 1.6.99.3
   QH2 [cytosol] => Q [cytosol] + 2 H+ [extracellularC]

159. NADH dehydrogenase (ubiquinone-8 & 4 protons), EC 1.6.5.3
   NADH [cytosol] + 5 H+ [cytosol] + Ubiquinone-8 [cytosol] => NAD [cytosol] + Ubiquinol-8 [cytosol] + 4 H+ [extracellularC]

160. NADH dehydrogenase (methylmenaquinone-7 & 4 protons), EC 1.6.5.3
   NADH [cytosol] + 5 H+ [cytosol] + methylmenaquinone 7 [cytosol] => NAD [cytosol] + methymenaquinol 7 [cytosol] + 4 H+ [extracellularC]

161. NADH dehydrogenase (ubiquinone-8 & 3.5 protons), EC 1.6.5.3
   NADH [cytosol] + 4.5 H+ [cytosol] + Ubiquinone-8 [cytosol] => NAD [cytosol] + Ubiquinol-8 [cytosol] + 3.5 H+ [extracellularC]

162. t_Sulfite
   Sulfite [boundary] <=> Sulfite [cytosol]